Organism: Schrenkiella parvula
Source: MapMan bin assignment (PLAZA 5.0)

Genes assigned to this bin (1):
- Sp7g35190

MapMan bin: RNA processing > organelle machinery > pre-mRNA splicing > plastidial RNA splicing > group-II intron splicing > ribonuclease (RNC1)
Identifier: 16.11.4.1.1.2
Parent bin: RNA processing > organelle machinery > pre-mRNA splicing > plastidial RNA splicing > group-II intron splicing
